Motor proteins - Cucumis melo (muskmelon)
KEGG pathway cmo04814
Organism: Cucumis melo (muskmelon) (Eukaryotes > Plants > Eudicots > Cucumber family)
The steps and any description are KEGG's general ones. This genome's genes are matched to them by orthology.
Class: Cellular Processes > Cell motility

## Genes
  103500588: uncharacterized protein LOC103500588 [K10418]
  103500988: dynein light chain 1, cytoplasmic-like [K10418]
  103483858: uncharacterized protein LOC103483858 [K10418]
  103497357: uncharacterized protein LOC103497357 [K10418]
  103504546: dynein light chain 1, cytoplasmic [K10418]
  103494993: uncharacterized protein LOC103494993 [K10418]
  103497840: uncharacterized protein LOC103497840 [K10418]
  103494571: F-actin-capping protein subunit alpha [K10364]
  103496568: probable F-actin-capping protein subunit beta isoform X1 [K10365]
  103491629: tubulin alpha-3 chain [K07374]
  103494831: tubulin alpha chain [K07374]
  103495324: tubulin alpha-4 chain [K07374]
  103484890: tubulin alpha chain-like [K07374]
  103502708: tubulin alpha-5 chain-like [K07374]
  103502193: tubulin beta chain-like [K07375]
  103490956: tubulin beta chain-like [K07375]
  103482745: tubulin beta chain-like [K07375]
  103488535: tubulin beta chain [K07375]
  103491964: tubulin beta-6 chain [K07375]
  103488050: tubulin beta chain [K07375]
  103486337: tubulin beta chain-like [K07375]
  103483225: tubulin gamma-2 chain [K10389]
  103482673: kinesin-like protein KIN-UA isoform X2 [K10396; EC 5.6.1.3]
  103496449: kinesin-like protein KIN-UC [K10396; EC 5.6.1.3]
  103483343: kinesin-like protein KIN-UB [K10396; EC 5.6.1.3]
  103489944: kinesin-like protein KIN-5B [K10398]
  103497194: kinesin-like protein KIN-5D [K10398]
  103486627: kinesin-like protein KIN-5C [K10398]
  103499431: kinesin-like protein KIN-10A [K10398]
  103504074: kinesin-like protein KIN-7C, mitochondrial isoform X1 [K11498]
  103499603: kinesin-like protein NACK1 [K11498]
  103493175: kinesin-like protein KIN-7F isoform X1 [K11498]
  103486115: kinesin-like protein KIN-7K, chloroplastic [K11498]
  103487816: kinesin-like protein KIN-7N [K11498]
  103490351: kinesin-like protein KIN-7D, mitochondrial [K11498]
  103490345: kinesin-like protein KIN-7E [K11498]
  103487168: kinesin-like protein KIN-7O isoform X1 [K11498]
  103488023: kinesin-like protein KIN-7E [K11498]
  103499714: kinesin-like protein KIN-7D, mitochondrial [K11498]
  103499359: kinesin-like protein NACK2 [K11498]
  103494098: kinesin-like protein KIN-8A [K26157]
  103484901: kinesin-like protein KIN-8B isoform X2 [K26157]
  103482557: kinesin-like protein KIN-10C isoform X1 [K10403]
  103486388: kinesin-like protein KIN-10B [K10403]
  103491058: kinesin-like protein KIN-12F [K10400]
  103497757: kinesin-like protein KIN-12C [K10400]
  103494198: kinesin-like protein KIN-12E [K10400]
  103483961: kinesin-like protein KIN-12B [K10400]
  103498414: kinesin-like protein KIN-12D [K10400]
  103501553: kinesin-like protein KIN-13B [K10393]
  103500581: kinesin-like protein KIN-13B [K10393]
  103497851: kinesin-like protein KIN-13A isoform X1 [K10393]
  103485699: kinesin-like protein KIN-14C [K10405; EC 5.6.1.4]
  103494957: kinesin-like protein KIN-14N isoform X1 [K10405; EC 5.6.1.4]
  103494995: kinesin-like protein KIN-14S [K10406]
  103482751: kinesin-like protein KIN-14J isoform X1 [K10406]
  103494750: kinesin-like protein KIN-14I isoform X1 [K10406]
  103497262: kinesin-like protein KIN-14L [K10406]
  103490168: kinesin-like protein KIN-14F [K10406]
  103492988: kinesin-like protein KIN-14Q [K10406]
  103492129: kinesin-like protein KIN-14F isoform X1 [K10406]
  103487162: kinesin-like protein KIN-14P isoform X2 [K10406]
  103483531: myosin-6 isoform X1 [K10357]
  103496290: myosin-11 isoform X1 [K10357]
  103492348: myosin-17-like [K10357]
  103494996: myosin-2 [K10357]
  103488524: myosin-15 isoform X1 [K10357]
  103489733: myosin-11 [K10357]
  103498934: myosin-6-like isoform X1 [K10357]
  103499871: myosin-12 [K10357]
  103488774: myosin-1 [K10357]
  103485254: actin-7 [K10355]
  103499652: actin-7 [K10355]
  103486762: actin-like [K10355]
  103490203: actin [K10355]
  103500212: actin-97-like [K10355]
  103495462: actin-7 [K10355]
  103498151: actin-1-like isoform X2 [K10355]
